Phosphotransferase system (PTS) - Actinobaculum sp. 313
KEGG pathway actt02060
Organism: Actinobaculum sp. 313 (Prokaryotes > Bacteria > Actinomycetota > Actinobaculum)
The steps and any description are KEGG's general ones. This genome's genes are matched to them by orthology.
Class: Environmental Information Processing > Membrane transport

Interactions and regulation (reference wiring, genes placed by orthology)
  Key: -> activation, -| inhibition, => induced expression, =| repressed expression, --- binding, -+- dissociation, ..> indirect effect, -/- lost interaction, ... state change.
  D-Glucose is linked to DDD63_08385 [crr] (relation type not given)
  DDD63_08385 [crr] is linked to D-Glucose 6-phosphate (relation type not given)
  Maltose/D-Glucose is linked to DDD63_08385 [crr] (relation type not given)
  DDD63_08385 [crr] is linked to Maltose 6'-phosphate/D-Glucose 6-phosphate (relation type not given)
  Arbutin/Salicin/Cellobiose is linked to DDD63_08385 [crr] (relation type not given)
  DDD63_08385 [crr] is linked to Arbutin 6-phosphate/Salicin 6-phosphate/6-Phospho-beta-D-glucosyl-(1,4)-D-glucose (relation type not given)
  alpha,alpha-Trehalose is linked to DDD63_08385 [crr] (relation type not given)
  DDD63_08385 [crr] is linked to alpha,alpha'-Trehalose 6-phosphate (relation type not given)
  N-Acetylmuramate is linked to DDD63_08385 [crr] (relation type not given)
  DDD63_08385 [crr] is linked to N-Acetylmuramic acid 6-phosphate (relation type not given)

Genes
  DDD63_09985: phosphoenolpyruvate--protein phosphotransferase [K08483; EC 2.7.3.9]
  DDD63_08385: hypothetical protein [K02777; EC 2.7.1.-]
